One subsystem of 2781599.3 (emmamglass/ProbioticsAndWomensHealth), a genome-scale metabolic model of Streptococcus oriscaviae: 6 reactions and 8 genes.
The model file names no subsystems; reactions are grouped by the subsystem or pathway that their identifiers have in BiGG, VMH, KEGG or MetaCyc, so a group may be only a fragment of its pathway.
Identifiers like pgi:PG_0425 are KEGG genes, often of other species, which seem to stand in for this genome's matching genes.

- S-Formylglutathione + H2O <-> Formate + GSH + H+ in the cytosol. S-FORMYLGLUTATHIONE-HYDROLASE-RXN (EC 3.1.2.12), encoded by pgi:PG_0425.
- H4MPT + L-Serine <-> 5,10-Methylenetetrahydromethanopterin + H2O + Glycine in the cytosol. 5,10-methylenetetrahydromethanopterin:glycine hydroxymethyltransferase (EC 2.1.2.-, 2.1.2.1), encoded by ssk:SSUD12_0939 or fnc:HMPREF0946_01282 or rto:RTO_23720.
- Glycerone-phosphate + Glyceraldehyde3-phosphate <-> D-fructose-1,6-bisphosphate in the cytosol. Fructose-Bisphosphate Aldolase, Putative (EC 4.1.2.13), encoded by srq:SR187_1665.
- D-fructose-1,6-bisphosphate + H2O <-> Phosphate + D-fructose-6-phosphate in the cytosol. Fructose-1,6-Bisphosphatase, Putative / D-Fructose-1,6-Bisphosphate 1-Phosphohydrolase, Putative / Fbpase, Putative (EC 3.1.3.11), encoded by srat:FY406_07000.
- ATP + D-fructose-6-phosphate <-> ADP + H+ + D-fructose-1,6-bisphosphate in the cytosol. Phosphofructokinase (EC 2.7.1.11), encoded by ssk:SSUD12_1394.
- 7,8-didemethyl-8-hydroxy-5-deazariboflavin + lactyl-(2)-diphospho-(5')-guanosine -> 10-[(2S,3S,4R)-5-{[(1S)-1-carboxylatoethyl phosphonato]oxy}-2,3,4-trihydroxypentyl]-8-hydroxy- 2,4-dioxo-2H,3H,4H,10H-pyrimido[4,5-b]quinolin-3-ide + H+ + GMP in the cytosol. (2S)-Lactyl-2-Diphospho-5'-Guanosine:7,8-Didemethyl-8-Hydroxy-5-Deazariboflavin Lactylphosphotransferase (EC 2.7.8.28), encoded by msi:Msm_0974.

Genes: srat:FY406_07000, pgi:PG_0425, ssk:SSUD12_0939, fnc:HMPREF0946_01282, rto:RTO_23720, ssk:SSUD12_1394, srq:SR187_1665, msi:Msm_0974

Subsystem: Methane metabolism